Organism: Rattus norvegicus (translated from human by orthology)

Regulation collected from pathway and interaction resources:
E2f4 regulates transcription of [this gene product] [HTRIdb; PMID 17531812]
Foxp3 regulates transcription of [this gene product] [HTRIdb; PMID 20554955]

Target: Mctp1
Identifier: D4ABL6
Protein name: Multiple C2 and transmembrane domain-containing protein 1